Organism: Serendipita vermifera MAFF 305830. Proteins placed by automatic annotation (unreviewed entries).

Sub-pathway: (S)-tetrahydrodipicolinate from L-aspartate
Step 2 of 4: aspartate-semialdehyde dehydrogenase (EC 1.2.1.11). Genes: M408DRAFT_333159 (A0A0C2W677)
  L-aspartate 4-semialdehyde + phosphate + NADP(+) = 4-phospho-L-aspartate + NADPH + H(+) [RHEA:24284]

Pathway: L-lysine biosynthesis via DAP pathway (amino-acid biosynthesis) in Serendipita vermifera MAFF 305830.
